SNARE interactions in vesicular transport - Ursus arctos (brown bear)
KEGG pathway uah04130
Organism: Ursus arctos (brown bear) (Eukaryotes > Animals > Mammals > Carnivora)
The steps and any description are KEGG's general ones. This genome's genes are matched to them by orthology.
Class: Genetic Information Processing > Folding, sorting and degradation

Interactions and regulation (reference wiring, genes placed by orthology)
  VAMP1/VAMP2/VAMP3 activates the complex of SNAP23 + STX1A group (STX1A, STX3, STX2, STX1B, STX4).
  VAMP4 activates the complex of SNAP23 + STX1A group.
  VAMP4 activates the complex of STX16 + STX6 + VTI1B/VTI1A/113248298 [VTI1].
  YKT6 activates the complex of VTI1B/VTI1A/113248298 [VTI1] + STX8 + STX7.
  BET1L/BET1 activates the complex of SEC22B + GOSR2 + STX5.
  SEC22B activates the complex of BNIP1 + USE1 + STX18.

Genes
  STX1A (113267789): syntaxin-1A [K04560]
  STX3 (113248878): syntaxin-3 isoform X1 [K08486]
  STX2 (113266862): syntaxin-2 isoform X1 [K08486]
  STX1B (113267711): syntaxin-1B isoform X1 [K08486]
  STX19 (113249944): syntaxin-19 [K08487]
  STX11 (113259518): syntaxin-11 isoform X1 [K08487]
  STX7 (113259458): syntaxin-7 [K08488]
  STX16 (113258766): syntaxin-16 isoform X1 [K08489]
  STX5 (113246936): syntaxin-5 isoform X1 [K08490]
  STX17 (113260395): syntaxin-17 isoform X2 [K08491]
  STX18 (113266667): syntaxin-18 isoform X1 [K08492]
  113248298: vesicle transport through interaction with t-SNAREs homolog 1B isoform X1 [K08493]
  VTI1B (113248318): vesicle transport through interaction with t-SNAREs homolog 1B [K08493]
  VTI1A (113251939): vesicle transport through interaction with t-SNAREs homolog 1A isoform X1 [K08493]
  GOSR1 (113269091): Golgi SNAP receptor complex member 1 isoform X1 [K08495]
  GOSR2 (113265316): Golgi SNAP receptor complex member 2 isoform X1 [K08496]
  BNIP1 (113264102): vesicle transport protein SEC20 isoform X1 [K08497]
  STX6 (113262707): syntaxin-6 isoform X1 [K08498]
  STX8 (113271200): syntaxin-8 isoform X1 [K08501]
  BET1L (113248772): BET1-like protein isoform X1 [K08504]
  BET1 (113260102): BET1 homolog [K08504]
  USE1 (113256666): vesicle transport protein USE1 [K08507]
  SNAP23 (113241986): synaptosomal-associated protein 23 isoform X1 [K08508]
  SNAP29 (113247055): synaptosomal-associated protein 29 isoform X2 [K08509]
  VAMP1 (113257980): vesicle-associated membrane protein 1 [K08510]
  VAMP8 (113243140): vesicle-associated membrane protein 8 [K08512]
  VAMP4 (113262837): vesicle-associated membrane protein 4 [K08513]
  VAMP5 (113243121): vesicle-associated membrane protein 5 isoform X1 [K08514]
  VAMP7 (113248338): vesicle-associated membrane protein 7 isoform X1 [K08515]
  113263220: vesicle-associated membrane protein 8-like [K08515]
  125280953: vesicle-associated membrane protein 7-like [K08515]
  YKT6 (113257981): synaptobrevin homolog YKT6 [K08516]
  SEC22B (113249037): vesicle-trafficking protein SEC22b [K08517]
  SEC22B (125282142): vesicle transport protein SEC22 [K08517]
  STX4 (113267712): syntaxin-4 [K13502]
  VAMP2 (113271170): vesicle-associated membrane protein 2 [K13504]
  VAMP3 (113270557): vesicle-associated membrane protein 3 [K13505]
